Glycine, serine and threonine metabolism in Glaciecola sp. (strain 4H-3-7+YE-5)
Subsystem of Path2Models BMID000000140999, a genome-scale metabolic model of Glaciecola sp. (strain 4H-3-7+YE-5). It holds 39 reactions and 62 genes.
The model assigns no subsystems; reactions are grouped by the KEGG pathway of their KEGG reaction, so a group may be only a fragment of its pathway. Arrows are two-way because the pipeline did not curate directions.

- ATP + L-aspartate(1-) ⇌ 4-phosphonato-L-aspartic acid(2-) + ADP in the intracellular. ATP:L-aspartate 4-phosphotransferase (EC 2.7.2.4), encoded by Glaag_0928 or Glaag_3562 or MetaCyc_GH3Q_3640_MONOMER or MetaCyc_GH3Q_956_MONOMER.
- H(+) + 4-phosphonato-L-aspartic acid(2-) + NADPH ⇌ L-aspartate 4-semialdehyde + NADP(+) + phosphate in the intracellular. L-Aspartate-4-semialdehyde:NADP+ oxidoreductase (phosphorylating) (EC 1.2.1.11), encoded by Glaag_0987 or MetaCyc_GH3Q_1015_MONOMER.
- H(+) + NADH(2-) + L-aspartate 4-semialdehyde ⇌ L-homoserine zwitterion + NAD(+) in the intracellular. L-Homoserine:NAD+ oxidoreductase (EC 1.1.1.3), encoded by Glaag_3562.
- H(+) + O-phosphonato-L-homoserine(2-) + ADP ⇌ ATP + L-homoserine zwitterion in the intracellular. ATP:L-homoserine O-phosphotransferase (EC 2.7.1.39), encoded by Glaag_3561 or MetaCyc_GH3Q_3639_MONOMER.
- H(+) + L-aspartate 4-semialdehyde + NADPH ⇌ L-homoserine zwitterion + NADP(+) in the intracellular. L-homoserine:NADP+ oxidoreductase (EC 1.1.1.3), encoded by Glaag_3562 or MetaCyc_GH3Q_3640_MONOMER.
- H2O + betaine aldehyde + NADP(+) ⇌ 2 H(+) + betaine + NADPH in the intracellular. p-Cumic alcohol:NADP+ oxidoreductase (EC 1.2.1.8), encoded by Glaag_1673.
- H2O + betaine aldehyde + NAD(+) ⇌ 2 H(+) + NADH(2-) + betaine in the intracellular. p-cumic alcohol:NAD+ oxidoreductase (EC 1.2.1.3, 1.2.1.8), encoded by Glaag_1673 or MetaCyc_GH3Q_1718_MONOMER.
- homocysteine zwitterion + betaine ⇌ N,N-dimethylglycine zwitterion + L-methionine zwitterion in the intracellular. Trimethylaminoacetate:L-homosysteine S-methyltransferase (EC 2.1.1.5), encoded by Glaag_1309 or Glaag_3485.
- H(+) + NADH(2-) + 3-phospho-hydroxypyruvate ⇌ 3-phospho-D-glycerate + NAD(+) in the intracellular. 3-Phospho-D-glycerate:NAD+ 2-oxidoreductase (EC 1.1.1.95), encoded by Glaag_3244 or MetaCyc_GH3Q_3315_MONOMER.
- 3-phospho-D-glycerate ⇌ 2-phospho-D-glycerate in the intracellular. 2-Phospho-D-glycerate 2,3-phosphomutase (EC 5.4.2.1, 5.4.2.4), encoded by Glaag_3277 or Glaag_3281 or Glaag_3604 or MetaCyc_GH3Q_727_MONOMER or MetaCyc_GH3Q_1845_MONOMER or MetaCyc_GH3Q_3349_MONOMER or MetaCyc_GH3Q_3353_MONOMER or MetaCyc_GH3Q_3682_MONOMER.
- H(+) + 2-phospho-D-glycerate + ADP ⇌ D-glycerate + ATP in the intracellular. ATP:(R)-glycerate 2-phosphotransferase (EC 2.7.1.165, 2.7.1.31), encoded by MetaCyc_GH3Q_444_MONOMER.
- H(+) + 3-phospho-D-glycerate + ADP ⇌ D-glycerate + ATP in the intracellular. ATP:(R)-glycerate 3-phosphotransferase (EC 2.7.1.31), encoded by Glaag_2104.
- H(+) + NADH(2-) + 3-hydroxypyruvate ⇌ D-glycerate + NAD(+) in the intracellular. D-Glycerate:NAD+ 2-oxidoreductase (EC 1.1.1.26, 1.1.1.29, 1.1.1.79, 1.1.1.81), encoded by Glaag_0427 or Glaag_2946.
- H(+) + 3-hydroxypyruvate + NADPH ⇌ D-glycerate + NADP(+) in the intracellular. D-Glycerate:NADP+ 2-oxidoreductase (EC 1.1.1.79, 1.1.1.81, 1.1.1.92), encoded by Glaag_0427 or Glaag_2946 or MetaCyc_GH3Q_444_MONOMER.
- H(+) + betaine aldehyde + NADPH ⇌ NADP(+) + choline in the intracellular. R08558 (EC 1.1.1.-, 1.1.1.1), encoded by Glaag_1674.
- choline + an oxidized electron acceptor ⇌ AH2 + betaine aldehyde in the intracellular. choline:acceptor 1-oxidoreductase (EC 1.1.99.1), encoded by Glaag_1674 or MetaCyc_GH3Q_1719_MONOMER.
- H(+) + NADH(2-) + betaine aldehyde ⇌ NAD(+) + choline in the intracellular. R08557 (EC 1.1.1.-, 1.1.1.1, 1.1.99.1), encoded by Glaag_1674 or MetaCyc_GH3Q_1719_MONOMER.
- 2 H(+) + NADH(2-) + L-2-amino-3-oxobutanoate ⇌ L-threonine zwitterion + NAD(+) in the intracellular. L-threonine:NAD+ oxidoreductase (EC 1.1.1.103), encoded by Glaag_0067 or MetaCyc_GH3Q_72_MONOMER.
- H(+) + NADH(2-) + lipoylprotein ⇌ dihydrolipoylprotein + NAD(+) in the intracellular. dihydrolipoylprotein:NAD+ oxidoreductase (EC 1.8.1.4), encoded by Glaag_0998.
- NH4(+) + dihydrolipoylprotein + (6R)-5,10-methylenetetrahydrofolate ⇌ (6S)-5,6,7,8-tetrahydrofolate + S(8)-aminomethyldihydrolipoylprotein in the intracellular. S-aminomethyldihydrolipoylprotein:(6S)-tetrahydrofolate aminomethyltransferase (ammonia-forming) (EC 2.1.2.10), encoded by Glaag_3587 or Glaag_3099.
- CO(2) + S(8)-aminomethyldihydrolipoylprotein ⇌ glycine + lipoylprotein in the intracellular. glycine:lipoylprotein oxidoreductase (decarboxylating and acceptor-aminomethylating) (EC 1.4.4.2), encoded by Glaag_3585.
- L-serine + glyoxylate ⇌ glycine + 3-hydroxypyruvate in the intracellular. L-Serine:glyoxylate aminotransferase (EC 2.6.1.45), encoded by Glaag_2225 or Glaag_3099.
- (6R)-5,10-methylenetetrahydrofolate + H2O + glycine ⇌ L-serine + (6S)-5,6,7,8-tetrahydrofolate in the intracellular. 5,10-Methylenetetrahydrofolate:glycine hydroxymethyltransferase (EC 2.1.2.1), encoded by Glaag_3099 or Glaag_3587 or MetaCyc_GH3Q_3170_MONOMER.
- pyruvate + L-serine ⇌ L-alanine zwitterion + 3-hydroxypyruvate in the intracellular. L-Serine:pyruvate aminotransferase (EC 2.6.1.51), encoded by Glaag_2225 or MetaCyc_GH3Q_2279_MONOMER.
- H2O + O-phospho-L-serine ⇌ L-serine + phosphate in the intracellular. O-phospho-L-serine phosphohydrolase (EC 3.1.3.2, 3.1.3.26, 3.1.3.3, 3.1.3.8), encoded by Glaag_3124 or MetaCyc_GH3Q_3195_MONOMER.
- NH4(+) + pyruvate ⇌ L-serine in the intracellular. L-serine ammonia-lyase (EC 4.2.1.13, 4.3.1.15, 4.3.1.17, 4.3.1.19), encoded by Glaag_2707 or Glaag_0325 or Glaag_4208 or MetaCyc_GH3Q_2770_MONOMER.
- H(+) + CMP + 3-sn-phosphatidyl-L-serine ⇌ a CDP-diacylglycerol + L-serine in the intracellular. CDP-diacylglycerol:L-serine 3-phosphatidyltransferase (EC 2.7.8.8), encoded by Glaag_3060 or MetaCyc_GH3Q_3131_MONOMER.
- H2O + D-glyceraldehyde 3-phosphate + L-tryptophan zwitterion ⇌ L-serine + (1S,2R)-1-C-(indol-3-yl)glycerol 3-phosphate(2-) in the intracellular. L-serine hydro-lyase [adding 1-C-(indol-3-yl)glycerol 3-phosphate; L-tryptophan and glyceraldehyde-3-phosphate-forming] (EC 4.2.1.20), encoded by Glaag_2909 or Glaag_2910 or MetaCyc_GH3Q_2973_MONOMER or MetaCyc_GH3Q_2974_MONOMER.
- H2O + L-cystathionine dizwitterion ⇌ homocysteine zwitterion + L-serine in the intracellular. L-serine hydro-lyase (adding homocysteine; L-cystathionine-forming) (EC 4.2.1.22), encoded by MetaCyc_GH3Q_1920_MONOMER or MetaCyc_GH3Q_2655_MONOMER.
- H(+) + CoA + L-2-amino-3-oxobutanoate ⇌ acetyl-CoA(4-) + glycine in the intracellular. Acetyl-CoA:glycine C-acetyltransferase (EC 2.3.1.29, 2.3.1.37), encoded by Glaag_0066 or MetaCyc_GH3Q_71_MONOMER.
- 2-oxoglutarate + glycine ⇌ glyoxylate + L-glutamate in the intracellular. Glycine:2-oxoglutarate aminotransferase (EC 2.6.1.4, 2.6.1.44), encoded by Glaag_2225.
- 2-oxoglutarate + O-phospho-L-serine ⇌ 3-phospho-hydroxypyruvate + L-glutamate in the intracellular. 3-Phosphoserine:2-oxoglutarate aminotransferase (EC 2.6.1.52), encoded by Glaag_2520 or MetaCyc_GH3Q_2581_MONOMER.
- H2O + 2 ferricytochrome c + glycine ⇌ 2 H(+) + NH4(+) + 2 ferrocytochrome c + glyoxylate in the intracellular. Glycine:ferricytochrome-c oxidoreductase (deaminating) (EC 1.4.2.1), encoded by Glaag_2225.
- H2O + glycine + dioxygen ⇌ NH4(+) + hydrogen peroxide + glyoxylate in the intracellular. glycine:oxygen oxidoreductase (deaminating) (EC 1.4.3.19, 1.4.3.3), encoded by Glaag_2225.
- NH4(+) + 2-oxobutanoate ⇌ L-threonine zwitterion in the intracellular. L-threonine ammonia-lyase (2-oxobutanoate-forming) (EC 4.3.1.19), encoded by Glaag_0325 or Glaag_4208 or MetaCyc_GH3Q_4287_MONOMER.
- O-phosphonato-L-homoserine(2-) + H2O ⇌ L-threonine zwitterion + phosphate in the intracellular. O-phospho-L-homoserine phosphate-lyase (adding water;L-threonine-forming) (EC 4.2.3.1, 4.2.99.2), encoded by Glaag_3560 or MetaCyc_GH3Q_3638_MONOMER.
- glycine + acetaldehyde ⇌ L-threonine zwitterion in the intracellular. L-threonine acetaldehyde-lyase (glycine-forming) (EC 4.1.2.48, 4.1.2.5), encoded by MetaCyc_GH3Q_1111_MONOMER.
- NH4(+) + hydrogen peroxide + methylglyoxal ⇌ ammonioacetone + H2O + dioxygen in the intracellular. aminoacetone:oxygen oxidoreductase(deaminating) (EC 1.4.3.21, 1.4.3.4), encoded by Glaag_1584 or Glaag_2298 or Glaag_2609.
- H2O + L-cystathionine dizwitterion ⇌ NH4(+) + 2-oxobutanoate + L-cysteine zwitterion in the intracellular. L-cystathionine cysteine-lyase (deaminating; 2-oxobutanoate-forming) (EC 4.4.1.1), encoded by MetaCyc_GH3Q_2655_MONOMER.

Genes: Glaag_3277, Glaag_3281, Glaag_3604, MetaCyc_GH3Q_727_MONOMER, MetaCyc_GH3Q_1845_MONOMER, MetaCyc_GH3Q_3349_MONOMER, MetaCyc_GH3Q_3353_MONOMER, MetaCyc_GH3Q_3682_MONOMER, Glaag_1674, MetaCyc_GH3Q_1719_MONOMER, Glaag_1673, MetaCyc_GH3Q_1718_MONOMER, Glaag_2104, Glaag_2225, Glaag_3099, MetaCyc_GH3Q_2279_MONOMER, Glaag_3244, MetaCyc_GH3Q_3315_MONOMER, Glaag_0928, Glaag_3562, MetaCyc_GH3Q_3640_MONOMER, MetaCyc_GH3Q_956_MONOMER, Glaag_2520, MetaCyc_GH3Q_2581_MONOMER, Glaag_3124, MetaCyc_GH3Q_3195_MONOMER, Glaag_3587, MetaCyc_GH3Q_3170_MONOMER, Glaag_0325, Glaag_4208, MetaCyc_GH3Q_4287_MONOMER, Glaag_3560, MetaCyc_GH3Q_3638_MONOMER, Glaag_0067, MetaCyc_GH3Q_72_MONOMER, Glaag_0066, MetaCyc_GH3Q_71_MONOMER, Glaag_0987, MetaCyc_GH3Q_1015_MONOMER, Glaag_2707, MetaCyc_GH3Q_2770_MONOMER, Glaag_3561, MetaCyc_GH3Q_3639_MONOMER, Glaag_3585, Glaag_1584, Glaag_2298, Glaag_2609, Glaag_0427, Glaag_2946, MetaCyc_GH3Q_444_MONOMER, Glaag_0998, Glaag_3060, MetaCyc_GH3Q_3131_MONOMER, Glaag_2909, Glaag_2910, MetaCyc_GH3Q_2973_MONOMER, MetaCyc_GH3Q_2974_MONOMER, Glaag_1309, Glaag_3485, MetaCyc_GH3Q_1111_MONOMER, MetaCyc_GH3Q_2655_MONOMER, MetaCyc_GH3Q_1920_MONOMER